Organism: Petunia axillaris
Source: MapMan bin assignment (PLAZA 5.0)

Genes assigned to this bin (1):
- Peaxi162Scf00175g00052

MapMan bin: Coenzyme metabolism > tetrahydrofolate metabolism > bifunctional dihydropterin diphosphokinase and dihydropteroate synthase
Identifier: 7.5.3
Parent bin: Coenzyme metabolism > tetrahydrofolate metabolism
